Organism: Raineyella fluvialis CBA3103, genome GCF_009646095.1 (Actinomycetota); 3 of 6 orthologous groups of one pathway present.

- PpsA, Phosphoenolpyruvate synthase/pyruvate phosphate dikinase (COG0574; EC 2.7.9.1;EC 2.7.9.2): Rai3103_RS01850 (WP_153571158.1, 896 aa), Rai3103_RS02100 (WP_228489092.1, 665 aa), Rai3103_RS08330 (WP_153572207.1, 885 aa), Rai3103_RS17300 (WP_228489093.1, 203 aa), Rai3103_RS18420 (WP_153571676.1, 356 aa)
- PckG, Phosphoenolpyruvate carboxykinase, GTP-dependent (COG1274; EC 4.1.1.32): Rai3103_RS03695 (WP_153571446.1, 607 aa)
- SuhB, Archaeal fructose-1,6-bisphosphatase (COG0483; EC 3.1.3.11): Rai3103_RS08120 (WP_228489264.1, 294 aa), Rai3103_RS12365 (WP_228488896.1, 277 aa)
Not found in this genome: PckA (COG1866), Fbp (COG0158), FbpC (COG3855)

Pathway or system: Gluconeogenesis.
